Exchange and demand reactions in Faecalicatena contorta 2789STDY5834876
Subsystem of EMBL GEMs Faecalicatena contorta 2789STDY5834876, a genome-scale metabolic model of Faecalicatena contorta 2789STDY5834876. It holds 148 reactions.

Boundary reactions, extracellular space, both ways: D-Glucose; H2O; 2',3'-Cyclic AMP; 2',3'-Cyclic CMP; 2',3'-Cyclic GMP; 2',3'-Cyclic UMP; H+; 2 Hydroxymethyl phenol; 2-Phosphoglycolate; L-Leucine; 3 Hydroxyphenylacetic acid; 4-Aminobenzoate; L-Alanine; Chloride; Dextrin; L-Arabinose; Acetoacetate; Acetaldehyde; N-Acetyl-D-glucosamine; Choline; N-Acetyl-D-mannosamine; Phosphate; Riboflavin; Ammonium; 2-Oxoglutarate; L-Malate; L-Cysteine; D-Alanine; Glycine; L-Serine; L-Threonine; L-Arginine; D-Allose; Cys-Gly; Maltose; Amylose (n=300 repeat units, alpha-1,4-glc); D Arabinose; Fe3+; Arbutin; L-Lysine; Ornithine; L-Ascorbate; L-Aspartate; Potassium; L-Proline; Cellobiose; Methanol; Alpha Methyl D glucoside; Beta Methylglucoside; Butyrate (n-C4:0); Benzoate; Calcium; 1,5-Diaminopentane; Cellulose (n=6 repeating units); Citrate; Magnesium; Mn2+; Co2+; Zinc; Succinate; CO2; Coenzyme A; Carbon monoxide; Cytosine; Cu2+; O2; L-Glutamate; Deoxycytidine; 2-Dehydro-3-deoxy-D-gluconate; Deoxyribose; D-Serine; D-Galacturonate; Ethanolamine; Fe2+; Folate; D-Fructose; L-Fucose; Fumarate; D-Galactose; Galactitol; D-Glucosamine; Reduced glutathione; D-Gluconate; D-Glucuronate; Beta-1,3/1,4-glucan (Barley, n=6, Glc beta1->3,4 Glc); Beta-1,3/1,4-glucan (Barley, n=4, Glc beta1->3,4 Glc); Glycerol 3-phosphate; Glycine betaine; Glycogen (n=1500 repeat units) (glc alpha 1,4/6 glc); Oxidized glutathione; Hydrogen peroxide; Hydrogen sulfide; Protoheme; 4-Hydroxyphenylacetate; Hydroquinone; Taurine; Indole 3 acetaldehyde; L-Isoleucine; Lactose; L-alanine-L-glutamate; Laminaribiose; L-Lyxose; Maltoheptaose; D-Mannose 6-phosphate; D-Mannose; 2(alpha-D-Mannosyl)-D-glycerate; Two linked disacharide pentapeptide murein units (uncrosslinked, middle of chain); Two disacharide linked murein units, pentapeptide crosslinked tetrapeptide (A2pm->D-ala) (middle of chain); Three disacharide linked murein units (pentapeptide crosslinked tetrapeptide (A2pm->D-ala) tetrapeptide corsslinked tetrapeptide (A2pm->D-ala)) (middle of chain); Two disacharide linked murein units, tetrapeptide corsslinked tetrapeptide (A2pm->D-ala) (middle of chain); Three disacharide linked murein units (tetrapeptide crosslinked tetrapeptide (A2pm->D-ala) & tetrapeptide corsslinked tetrapeptide (A2pm->D-ala)) (middle of chain); Two linked disacharide pentapeptide and tetrapeptide murein units (uncrosslinked, middle of chain); Two linked disacharide tetrapeptide murein units (uncrosslinked, middle of chain); Two linked disacharide tetrapeptide and tripeptide murein units (uncrosslinked, middle of chain); Two linked disacharide pentapeptide and tripeptide murein units (uncrosslinked, middle of chain); Melibiose; Molybdate; Undecaprenyl diphosphate; Nitrite; Uridine; Undecaprenyl diphosphate galactose-rhamnose-mannose-abequose-acetyl; Phenylacetic acid; Putrescine; Sulfate; Urate; L-Valine; Raffinose; Spermidine; D-Ribose; L-Rhamnose; Salicin; D-Sorbitol; Sulfur; Sucrose; Trehalose; Undecaprenyl phosphate; Uracil; Xanthine; Xylan (4 backbone units, 1 glcur side chain); Xylotriose; D-Xylose; Xylobiose.

Boundary reactions, cytosol, leaves the system: 2-Octaprenyl-6-hydroxyphenol; 4-Hydroxy-benzyl alcohol; 5'-deoxyribose; Molybdate; (2R,4S)-2-methyl-2,3,3,4-tetrahydroxytetrahydrofuran; Siroheme.